RNA processing > RNA modification > tRNA methylation > TRM7-TRM732/TRM734 tRNA cytidine/guanosine-methyltransferase complex
Triticum dicoccoides, MapMan bin assignment (PLAZA 5.0)

Identifier: 16.5.7.2
Parent bin: RNA processing > RNA modification > tRNA methylation
Child terms with annotated genes: RNA processing > RNA modification > tRNA methylation > TRM7-TRM732/TRM734 tRNA cytidine/guanosine-methyltransferase complex > component TRM7 (2); RNA processing > RNA modification > tRNA methylation > TRM7-TRM732/TRM734 tRNA cytidine/guanosine-methyltransferase complex > component TRM732 (2); RNA processing > RNA modification > tRNA methylation > TRM7-TRM732/TRM734 tRNA cytidine/guanosine-methyltransferase complex > component TRM734 (2)

RNA processing > RNA modification > tRNA methylation > TRM7-TRM732/TRM734 tRNA cytidine/guanosine-methyltransferase complex > component TRM7 (2):
LOC119331356, LOC119338901

RNA processing > RNA modification > tRNA methylation > TRM7-TRM732/TRM734 tRNA cytidine/guanosine-methyltransferase complex > component TRM732 (2):
- LOC119304081 (thyroid adenoma-associated protein homolog)
- LOC119291989 (thyroid adenoma-associated protein homolog)

RNA processing > RNA modification > tRNA methylation > TRM7-TRM732/TRM734 tRNA cytidine/guanosine-methyltransferase complex > component TRM734 (2):
TRIDC5AG076450, LOC119304396
